Pathway: Oxidative phosphorylation - Plasmodium malariae
KEGG pathway pmal00190
Organism: Plasmodium malariae (Eukaryotes > Protists > Alveolates > Apicomplexans)
The steps and any description are KEGG's general ones. This genome's genes are matched to them by orthology.
Class: Metabolism > Energy metabolism

## Reactions
  Succinate + Quinone => Fumarate + Hydroquinone. Quinone + Succinate <=> Hydroquinone + Fumarate (R02164, EC 1.3.5.1). Catalysed by succinate dehydrogenase (ubiquinone) flavoprotein subunit: SDHA (PMUG01_10045600); succinate dehydrogenase (ubiquinone) iron-sulfur subunit: PMUG01_14047700.
  Ubiquinone + Succinate <=> Ubiquinol + Fumarate (R13223, EC 1.3.5.1). Catalysed by succinate dehydrogenase (ubiquinone) flavoprotein subunit: SDHA; succinate dehydrogenase (ubiquinone) iron-sulfur subunit: PMUG01_14047700.

## Other genes on the map
  NDH2 (PMUG01_07026500): type II NADH:ubiquinone oxidoreductase, putative [K03885; EC 1.6.5.9]
  PMUG01_12077600: ubiquinol-cytochrome c reductase iron-sulfur subunit, putative [K00411; EC 7.1.1.8]
  PMUG01_12054200: cytochrome c1 precursor, putative [K00413]
  PMUG01_13033200: ubiquinol-cytochrome c reductase hinge protein, putative [K00416]
  QCR7 (PMUG01_08028300): cytochrome b-c1 complex subunit 7, putative [K00417]
  COX10 (PMUG01_10025300): protoheme IX farnesyltransferase, putative [K02257; EC 2.5.1.141]
  PMUG01_13029200: cytochrome c oxidase subunit 2, putative [K02261]
  COX5B (PMUG01_07039300): cytochrome c oxidase subunit 5B, putative [K02265]
  COX6B (PMUG01_07039500): cytochrome c oxidase subunit 6B, putative [K02267]
  COX11 (PMUG01_12080200): cytochrome c oxidase assembly protein COX11, putative [K02258]
  COX15 (PMUG01_13025300): cytochrome c oxidase assembly protein COX15, putative [K02259; EC 1.17.99.9]
  COX17 (PMUG01_10036900): cytochrome c oxidase copper chaperone, putative [K02260]
  PMUG01_13054200: cytochrome c, putative [K08738]
  PMUG01_14028400: cytochrome c2 precursor, putative [K08738]
  PMUG01_04015300: ATP synthase F1, alpha subunit, putative [K02132]
  PMUG01_14069900: ATP synthase subunit beta, mitochondrial, putative [K02133; EC 7.1.2.2]
  PMUG01_14028000: ATP synthase subunit gamma, mitochondrial, putative [K02136]
  PMUG01_09056600: mitochondrial ATP synthase delta subunit, putative [K02134]
  PMUG01_14040500: mitochondrial ATP synthase F1, epsilon subunit, putative [K02135]
  OSCP (PMUG01_14026700): mitochondrial ATP synthase delta subunit, putative [K02137]
  PMUG01_01017400: ATP synthase lipid-binding protein, mitochondrial precursor, putative [K02128]
  PMUG01_14028600: V-type proton ATPase catalytic subunit A, putative [K02145; EC 7.1.2.2]
  PMUG01_03016200: V-type proton ATPase subunit B, putative [K02147]
  PMUG01_02017600: V-type proton ATPase subunit C, putative [K02148]
  PMUG01_12023000: V-type proton ATPase subunit D, putative [K02149]
  PMUG01_07046300: V-type proton ATPase subunit E, putative [K02150]
  PMUG01_09049200: V-type proton ATPase subunit F, putative [K02151]
  PMUG01_12041500: V-type proton ATPase subunit G, putative [K02152]
  PMUG01_14023300: V-type proton ATPase subunit H, putative [K02144]
  PMUG01_01025100: vacuolar proton translocating ATPase subunit A, putative [K02154]
  PMUG01_10025400: V-type proton ATPase 16 kDa proteolipid subunit, putative [K02155]
  PMUG01_11031400: V-type proton ATPase 21 kDa proteolipid subunit, putative [K03661]
  PMUG01_12052200: ATP synthase (C/AC39) subunit, putative [K02146]
  PMUG01_03028300: V-type ATPase V0 subunit e, putative [K02153]
  PMUG01_08039800: inorganic pyrophosphatase, putative [K01507; EC 3.6.1.1]
